Lipoic acid metabolism - Bos indicus (zebu cattle)
KEGG pathway biu00785
Organism: Bos indicus (zebu cattle) (Eukaryotes > Animals > Mammals > Artiodactyla)
Derived from the reference map by orthology, which does not show that the pathway is active here.
Class: Metabolism > Metabolism of cofactors and vitamins

Pyruvate oxidation, pyruvate => acetyl-CoA (module M00307, complete in this genome):
1. Pyruvate + Thiamin diphosphate => 2-(alpha-Hydroxyethyl)thiamine diphosphate. Pyruvate + Thiamin diphosphate <=> 2-(alpha-Hydroxyethyl)thiamine diphosphate + CO2 (R00014, EC 1.2.4.1). Catalysed by pyruvate dehydrogenase E1 component subunit alpha: PDHA1 (109555177), PDHA2 (109560127); pyruvate dehydrogenase E1 component subunit beta: PDHB (109576340).
2. 2-(alpha-Hydroxyethyl)thiamine diphosphate + Enzyme N6-(lipoyl)lysine <=> [Dihydrolipoyllysine-residue acetyltransferase] S-acetyldihydrolipoyllysine + Thiamin diphosphate (R03270, EC 1.2.4.1). Catalysed by pyruvate dehydrogenase E1 component subunit alpha: PDHA1, PDHA2; pyruvate dehydrogenase E1 component subunit beta: PDHB.
3. [Dihydrolipoyllysine-residue acetyltransferase] S-acetyldihydrolipoyllysine => Acetyl-CoA + Enzyme N6-(dihydrolipoyl)lysine. Acetyl-CoA + Enzyme N6-(dihydrolipoyl)lysine <=> CoA + [Dihydrolipoyllysine-residue acetyltransferase] S-acetyldihydrolipoyllysine (R02569, EC 2.3.1.12). Catalysed by pyruvate dehydrogenase E2 component (dihydrolipoyllysine-residue acetyltransferase): DLAT (109569568).
  Alternative to steps 1-3: Pyruvate => Acetyl-CoA. Pyruvate + CoA + NAD+ <=> Acetyl-CoA + CO2 + NADH + H+ (R00209, EC 1.2.1.104). Catalysed by pyruvate dehydrogenase E1 component subunit alpha: PDHA1, PDHA2; pyruvate dehydrogenase E1 component subunit beta: PDHB; dihydrolipoyl dehydrogenase: DLD (109557392); pyruvate dehydrogenase E2 component (dihydrolipoyllysine-residue acetyltransferase): DLAT.
4. Enzyme N6-(dihydrolipoyl)lysine <=> Enzyme N6-(lipoyl)lysine. Enzyme N6-(dihydrolipoyl)lysine + NAD+ <=> Enzyme N6-(lipoyl)lysine + NADH + H+ (R07618, EC 1.8.1.4). Catalysed by dihydrolipoyl dehydrogenase: DLD.

Glycine cleavage system (module M00621, complete in this genome):
1. Glycine + Lipoylprotein <=> [Protein]-S8-aminomethyldihydrolipoyllysine + CO2 (R03425, EC 1.4.4.2). Catalysed by glycine cleavage system P protein (glycine dehydrogenase): GLDC (109562891).
2. [Protein]-S8-aminomethyldihydrolipoyllysine + Tetrahydrofolate <=> Dihydrolipoylprotein + 5,10-Methylenetetrahydrofolate + Ammonia (R04125, EC 2.1.2.10). Catalysed by glycine cleavage system T protein (aminomethyltransferase): AMT (109576238).
3. Dihydrolipoylprotein <=> Lipoylprotein. Dihydrolipoylprotein + NAD+ <=> Lipoylprotein + NADH + H+ (R03815, EC 1.8.1.4). Catalysed by dihydrolipoyl dehydrogenase: DLD.
4. From the substrate of step 2: Glycine + Tetrahydrofolate => Ammonia + 5,10-Methylenetetrahydrofolate. Glycine + Tetrahydrofolate + NAD+ <=> 5,10-Methylenetetrahydrofolate + Ammonia + CO2 + NADH + H+ (R01221, EC 1.4.1.27). Catalysed by glycine cleavage system P protein (glycine dehydrogenase): GLDC; dihydrolipoyl dehydrogenase: DLD; glycine cleavage system T protein (aminomethyltransferase): AMT; glycine cleavage system H protein: 109570094, GCSH (109572701).

Lipoic acid biosynthesis, animals and bacteria, octanoyl-ACP => dihydrolipoyl-H => dihydrolipoyl-E2 (module M00883, complete in this genome):
1. Octanoyl-[acp] => [Glycine cleavage system H]-N6-octanoyl-L-lysine. Octanoyl-[acp] + Glycine cleavage system H <=> [Glycine cleavage system H]-N6-octanoyl-L-lysine + Acyl-carrier protein (R12428, EC 2.3.1.181). Catalysed by lipoyl(octanoyl) transferase 2: LIPT2 (109569982).
2. [Glycine cleavage system H]-N6-octanoyl-L-lysine => Dihydrolipoylprotein. [Glycine cleavage system H]-N6-octanoyl-L-lysine + [Fe-S] cluster scaffold protein carrying a [4Fe-4S]2+ cluster + 2 S-Adenosyl-L-methionine + 2 Reduced [2Fe-2S] ferredoxin + 8 H+ <=> Dihydrolipoylprotein + [Fe-S] cluster scaffold protein + 2 Hydrogen sulfide + 4 Fe2+ + 2 L-Methionine + 2 5'-Deoxyadenosine + 2 Oxidized [2Fe-2S] ferredoxin (R12424, EC 2.8.1.8). Catalysed by lipoyl synthase: LIAS (109560408).
3. Dihydrolipoylprotein => Enzyme N6-(dihydrolipoyl)lysine. Dihydrolipoylprotein + Lipoyl-carrier protein E2 <=> Glycine cleavage system H + Enzyme N6-(dihydrolipoyl)lysine (R12432, EC 2.3.1.204). Catalysed by lipoyltransferase 1: LIPT1 (109565833).

Lipoic acid biosynthesis, plants and bacteria, octanoyl-ACP => dihydrolipoyl-E2/H (module M00881, partly present):
1. Octanoyl-[acp] => [Lipoyl-carrier protein E2]-N6-octanoyl-L-lysine. Octanoyl-[acp] + Lipoyl-carrier protein E2 <=> [Lipoyl-carrier protein E2]-N6-octanoyl-L-lysine + Acyl-carrier protein (R12427, EC 2.3.1.181). Catalysed by lipoyltransferase 1: LIPT1.
2. [Lipoyl-carrier protein E2]-N6-octanoyl-L-lysine => Enzyme N6-(dihydrolipoyl)lysine. [Lipoyl-carrier protein E2]-N6-octanoyl-L-lysine + [Fe-S] cluster scaffold protein carrying a [4Fe-4S]2+ cluster + 2 S-Adenosyl-L-methionine + 2 Reduced [2Fe-2S] ferredoxin + 8 H+ <=> Enzyme N6-(dihydrolipoyl)lysine + [Fe-S] cluster scaffold protein + 2 Hydrogen sulfide + 4 Fe2+ + 2 L-Methionine + 2 5'-Deoxyadenosine + 2 Oxidized [2Fe-2S] ferredoxin (R12423, EC 2.8.1.8). Catalysed by lipoyl synthase: LIAS.
3. From the substrate of step 1: Octanoyl-[acp] => [Glycine cleavage system H]-N6-octanoyl-L-lysine. Reaction R12428 (LIPT2), as in step 1 of module M00883.
4. [Glycine cleavage system H]-N6-octanoyl-L-lysine => Dihydrolipoylprotein. Reaction R12424 (LIAS), as in step 2 of module M00883.

Further reactions:
  Links Enzyme N6-(dihydrolipoyl)lysine + 2-Methylpropanoyl-CoA and [Dihydrolipoyllysine-residue (2-methylpropanoyl)transferase] S-(2-methylpropanoyl)dihydrolipoyllysine. 2-Methylpropanoyl-CoA + Enzyme N6-(dihydrolipoyl)lysine <=> CoA + [Dihydrolipoyllysine-residue (2-methylpropanoyl)transferase] S-(2-methylpropanoyl)dihydrolipoyllysine (R02662, EC 2.3.1.168). Catalysed by 2-oxoisovalerate dehydrogenase E2 component (dihydrolipoyl transacylase): DBT (109556016).
  Links Enzyme N6-(dihydrolipoyl)lysine + (S)-2-Methylbutanoyl-CoA and [Dihydrolipoyllysine-residue (2-methylpropanoyl)transferase] S-(2-methylbutanoyl)dihydrolipoyllysine. (S)-2-Methylbutanoyl-CoA + Enzyme N6-(dihydrolipoyl)lysine <=> CoA + [Dihydrolipoyllysine-residue (2-methylpropanoyl)transferase] S-(2-methylbutanoyl)dihydrolipoyllysine (R03174, EC 2.3.1.168). Catalysed by 2-oxoisovalerate dehydrogenase E2 component (dihydrolipoyl transacylase): DBT.
  Links Enzyme N6-(dihydrolipoyl)lysine + 3-Methylbutanoyl-CoA and [Dihydrolipoyllysine-residue (2-methylpropanoyl)transferase] S-(3-methylbutanoyl)dihydrolipoyllysine. 3-Methylbutanoyl-CoA + Enzyme N6-(dihydrolipoyl)lysine <=> CoA + [Dihydrolipoyllysine-residue (2-methylpropanoyl)transferase] S-(3-methylbutanoyl)dihydrolipoyllysine (R04097, EC 2.3.1.168). Catalysed by 2-oxoisovalerate dehydrogenase E2 component (dihydrolipoyl transacylase): DBT.
  2-Oxoglutarate + Thiamin diphosphate => 3-Carboxy-1-hydroxypropyl-ThPP. 2-Oxoglutarate + Thiamin diphosphate <=> 3-Carboxy-1-hydroxypropyl-ThPP + CO2 (R00621, EC 1.2.4.2). Catalysed by 2-oxoglutarate dehydrogenase E1 component: OGDHL (109553649), OGDH (109557536).
  3-Carboxy-1-hydroxypropyl-ThPP + Enzyme N6-(lipoyl)lysine <=> [Dihydrolipoyllysine-residue succinyltransferase] S-succinyldihydrolipoyllysine + Thiamin diphosphate (R03316, EC 1.2.4.2). Catalysed by 2-oxoglutarate dehydrogenase E1 component: OGDHL, OGDH.
  Links Thiamin diphosphate + 3-Methyl-2-oxobutanoic acid and 2-Methyl-1-hydroxypropyl-ThPP. 3-Methyl-2-oxobutanoic acid + Thiamin diphosphate <=> 2-Methyl-1-hydroxypropyl-ThPP + CO2 (R07599, EC 1.2.4.4). Catalysed by 2-oxoisovalerate dehydrogenase E1 component subunit alpha: BCKDHA (109572632); 2-oxoisovalerate dehydrogenase E1 component subunit beta: BCKDHB (109563728).
  Links 2-Methyl-1-hydroxypropyl-ThPP + Enzyme N6-(lipoyl)lysine and Thiamin diphosphate + [Dihydrolipoyllysine-residue (2-methylpropanoyl)transferase] S-(2-methylpropanoyl)dihydrolipoyllysine. 2-Methyl-1-hydroxypropyl-ThPP + Enzyme N6-(lipoyl)lysine <=> [Dihydrolipoyllysine-residue (2-methylpropanoyl)transferase] S-(2-methylpropanoyl)dihydrolipoyllysine + Thiamin diphosphate (R07600, EC 1.2.4.4). Catalysed by 2-oxoisovalerate dehydrogenase E1 component subunit alpha: BCKDHA; 2-oxoisovalerate dehydrogenase E1 component subunit beta: BCKDHB.
  Links Thiamin diphosphate + 4-Methyl-2-oxopentanoate and 3-Methyl-1-hydroxybutyl-ThPP. 4-Methyl-2-oxopentanoate + Thiamin diphosphate <=> 3-Methyl-1-hydroxybutyl-ThPP + CO2 (R07601, EC 1.2.4.4). Catalysed by 2-oxoisovalerate dehydrogenase E1 component subunit alpha: BCKDHA; 2-oxoisovalerate dehydrogenase E1 component subunit beta: BCKDHB.
  Links 3-Methyl-1-hydroxybutyl-ThPP + Enzyme N6-(lipoyl)lysine and Thiamin diphosphate + [Dihydrolipoyllysine-residue (2-methylpropanoyl)transferase] S-(3-methylbutanoyl)dihydrolipoyllysine. 3-Methyl-1-hydroxybutyl-ThPP + Enzyme N6-(lipoyl)lysine <=> [Dihydrolipoyllysine-residue (2-methylpropanoyl)transferase] S-(3-methylbutanoyl)dihydrolipoyllysine + Thiamin diphosphate (R07602, EC 1.2.4.4). Catalysed by 2-oxoisovalerate dehydrogenase E1 component subunit alpha: BCKDHA; 2-oxoisovalerate dehydrogenase E1 component subunit beta: BCKDHB.
  Links Thiamin diphosphate + (S)-3-Methyl-2-oxopentanoic acid and 2-Methyl-1-hydroxybutyl-ThPP. (S)-3-Methyl-2-oxopentanoic acid + Thiamin diphosphate <=> 2-Methyl-1-hydroxybutyl-ThPP + CO2 (R07603, EC 1.2.4.4). Catalysed by 2-oxoisovalerate dehydrogenase E1 component subunit alpha: BCKDHA; 2-oxoisovalerate dehydrogenase E1 component subunit beta: BCKDHB.
  Links 2-Methyl-1-hydroxybutyl-ThPP + Enzyme N6-(lipoyl)lysine and Thiamin diphosphate + [Dihydrolipoyllysine-residue (2-methylpropanoyl)transferase] S-(2-methylbutanoyl)dihydrolipoyllysine. 2-Methyl-1-hydroxybutyl-ThPP + Enzyme N6-(lipoyl)lysine <=> [Dihydrolipoyllysine-residue (2-methylpropanoyl)transferase] S-(2-methylbutanoyl)dihydrolipoyllysine + Thiamin diphosphate (R07604, EC 1.2.4.4). Catalysed by 2-oxoisovalerate dehydrogenase E1 component subunit alpha: BCKDHA; 2-oxoisovalerate dehydrogenase E1 component subunit beta: BCKDHB.
  Thiamin diphosphate + 2-Oxoadipate => 4-Carboxy-1-hydroxybutyryl-ThPP. 2-Oxoadipate + Thiamin diphosphate <=> 4-Carboxy-1-hydroxybutyryl-ThPP + CO2 (R13166, EC 1.2.4.-). Catalysed by 2-oxoadipate dehydrogenase E1 component: DHTKD1 (109567875).
  4-Carboxy-1-hydroxybutyryl-ThPP + Enzyme N6-(lipoyl)lysine <=> [Dihydrolipoyllysine-residue succinyltransferase] S-glutaryldihydrolipoyllysine + Thiamin diphosphate (R13167, EC 1.2.4.-). Catalysed by 2-oxoadipate dehydrogenase E1 component: DHTKD1.
  [Dihydrolipoyllysine-residue succinyltransferase] S-glutaryldihydrolipoyllysine => Enzyme N6-(dihydrolipoyl)lysine + Glutaryl-CoA. Glutaryl-CoA + Enzyme N6-(dihydrolipoyl)lysine <=> CoA + [Dihydrolipoyllysine-residue succinyltransferase] S-glutaryldihydrolipoyllysine (R02571, EC 2.3.1.61). Catalysed by 2-oxoglutarate dehydrogenase E2 component (dihydrolipoamide succinyltransferase): DLST (109565355).
  [Dihydrolipoyllysine-residue succinyltransferase] S-succinyldihydrolipoyllysine => Succinyl-CoA + Enzyme N6-(dihydrolipoyl)lysine. Succinyl-CoA + Enzyme N6-(dihydrolipoyl)lysine <=> CoA + [Dihydrolipoyllysine-residue succinyltransferase] S-succinyldihydrolipoyllysine (R02570, EC 2.3.1.61). Catalysed by 2-oxoglutarate dehydrogenase E2 component (dihydrolipoamide succinyltransferase): DLST.
  (R)-Lipoate => Lipoyl-AMP. ATP + (R)-Lipoate <=> Diphosphate + Lipoyl-AMP (R07770, EC 6.3.1.20). Catalysed by medium-chain acyl-CoA ligase / lipoate-activating enzyme: ACSM1 (109578603).
  Lipoyl-AMP => Enzyme N6-(lipoyl)lysine. Lipoyl-AMP + Lipoyl-carrier protein E2 <=> Enzyme N6-(lipoyl)lysine + AMP (R12450). Catalysed by lipoyltransferase 1: LIPT1.

Modules complete in this genome:
  Glycine cleavage system (M00621)
  Pyruvate oxidation, pyruvate => acetyl-CoA (M00307)
  Lipoic acid biosynthesis, eukaryotes, octanoyl-ACP => dihydrolipoyl-H (M00882)
  Lipoic acid biosynthesis, animals and bacteria, octanoyl-ACP => dihydrolipoyl-H => dihydrolipoyl-E2 (M00883)
